Lipoprotein biosynthesis (diacylglyceryl transfer) in Gottfriedia solisilvae

Class: Protein modification. Proteins placed by automatic annotation (unreviewed entries).

Member: phosphatidylglycerol--prolipoprotein diacylglyceryl transferase (EC 2.5.1.145). Genes: lgt (GCM10007380_31870, A0A8J3F0Q6)
  L-cysteinyl-[prolipoprotein] + a 1,2-diacyl-sn-glycero-3-phospho-(1'-sn-glycerol) = an S-1,2-diacyl-sn-glyceryl-L-cysteinyl-[prolipoprotein] + sn-glycerol 1-phosphate + H(+) [RHEA:56712]
